L-leucine biosynthesis in Chitinivorax tropicus

Class: Amino-acid biosynthesis. Proteins placed by automatic annotation (unreviewed entries).

Sub-pathway: L-leucine from 3-methyl-2-oxobutanoate
Step 1 of 4: 2-isopropylmalate synthase (EC 2.3.3.13). Genes: leuA (HNQ59_001674, A0A840MPH1)
  3-methyl-2-oxobutanoate + acetyl-CoA + H2O = (2S)-2-isopropylmalate + CoA + H(+) [RHEA:21524]
Step 2 of 4: 3-isopropylmalate dehydratase (EC 4.2.1.33). Genes: leuC (HNQ59_002101, A0A840MJI7), leuD (HNQ59_002099, A0A840MQT2)
  (2R,3S)-3-isopropylmalate = (2S)-2-isopropylmalate [RHEA:32287]
Step 3 of 4: 3-isopropylmalate dehydrogenase (EC 1.1.1.85). Genes: leuB (HNQ59_002097, A0A840MHW9)
  (2R,3S)-3-isopropylmalate + NAD(+) = 4-methyl-2-oxopentanoate + CO2 + NADH [RHEA:32271]
Step 4 of 4: branched-chain-amino-acid transaminase (EC 2.6.1.42). Genes: ilvE (HNQ59_003193, A0A840MR28)
  L-valine + 2-oxoglutarate = 3-methyl-2-oxobutanoate + L-glutamate [RHEA:24813]
  L-leucine + 2-oxoglutarate = 4-methyl-2-oxopentanoate + L-glutamate [RHEA:18321]
  L-isoleucine + 2-oxoglutarate = (S)-3-methyl-2-oxopentanoate + L-glutamate [RHEA:24801]
